L-threonine degradation via oxydo-reductase pathway in Roseovarius atlanticus

Class: Amino-acid degradation. Proteins placed by automatic annotation (unreviewed entries).

Sub-pathway: glycine from L-threonine
Step 1 of 2: L-threonine 3-dehydrogenase (EC 1.1.1.103). Genes: tdh (XM53_03700, A0A0T5NXQ1)
  L-threonine + NAD(+) = (2S)-2-amino-3-oxobutanoate + NADH + H(+) [RHEA:13161]
Step 2 of 2: glycine C-acetyltransferase (EC 2.3.1.29). Genes: kbl (XM53_03690, A0A0T5NYW6)
  glycine + acetyl-CoA = (2S)-2-amino-3-oxobutanoate + CoA [RHEA:20736]
